S-adenosyl-L-methionine biosynthesis in Qipengyuania marisflavi

Class: Amino-acid biosynthesis. Proteins placed by automatic annotation (unreviewed entries).

Sub-pathway: S-adenosyl-L-methionine from L-methionine
Step 1 of 1: methionine adenosyltransferase (EC 2.5.1.6). Genes: metK (FEV51_11260, A0A5S3P1C6)
  L-methionine + ATP + H2O = S-adenosyl-L-methionine + phosphate + diphosphate [RHEA:21080]
